One subsystem of EMBL GEMs Stappia indica SBBC 49, a genome-scale metabolic model of Stappia indica SBBC 49: 16 reactions and 9 genes.
The model file names no subsystems; reactions are grouped by the subsystem or pathway that their identifiers have in BiGG, VMH, KEGG or MetaCyc, so a group may be only a fragment of its pathway.

- L-Lysine + O2 → CO2 + H+ + H2O + 5-Aminopentanamide in the cytosol. Lysine oxygenase (EC 1.13.12.2), no gene assigned.
- H2O + 5-Aminopentanamide → 5-Aminopentanoate + Ammonia in the cytosol. APENTAMAH (EC 3.5.1.30), encoded by WP_067214887.1.
- 2-Oxoglutarate + 5-Aminopentanoate ⇌ L-Glutamate + 5-Oxopentanoate in the cytosol. 5-aminopentanoate:2-oxoglutarate aminotransferase (EC 2.6.1.48), no gene assigned.
- L-Glutamate + 2 Oxoadipate ⇌ 2-Oxoglutarate + L 2 Aminoadipate in the cytosol. 2 aminoadipate transaminase (EC 2.6.1.39), no gene assigned.
- 2-Oxoglutarate + D-Lysine ⇌ D-Glutamate + 6-Amino-2-oxohexanoate in the cytosol. D Lysine2 oxoglutarate aminotransferase, no gene assigned.
- 6-Amino-2-oxohexanoate ⇌ H2O + Delta1-Piperideine-2-carboxylate in the cytosol. PPD2CSPp spontaneous cyclization reaction, no gene assigned.
- H+ + Nicotinamide adenine dinucleotide phosphate - reduced + Delta1-Piperideine-2-carboxylate → Nicotinamide adenine dinucleotide phosphate + L-Pipecolate in the cytosol. L PipecolateNADP 2 oxidoreductase (EC 1.5.1.21), encoded by WP_067222208.1.
- O2 + L-Pipecolate → H+ + Hydrogen peroxide + 2,3,4,5-Tetrahydropyridine-2-carboxylate in the cytosol. L Pipecolateoxygen 1 6 oxidoreductase (EC 1.5.3.7), encoded by WP_067221293.1.
- H+ + H2O + 2,3,4,5-Tetrahydropyridine-2-carboxylate ⇌ L 2 Aminoadipate 6 semialdehyde in the cytosol. AAPSAS (EC 1.2.1.31, 1.4.1.18), no gene assigned.
- H2O + Nicotinamide adenine dinucleotide + L 2 Aminoadipate 6 semialdehyde → 2 H+ + Nicotinamide adenine dinucleotide - reduced + L 2 Aminoadipate in the cytosol. L-aminoadipate-semialdehyde dehydrogenase (NADH) (EC 1.2.1.31), no gene assigned.
- H2O + Nicotinamide adenine dinucleotide + 5-Oxopentanoate → 2 H+ + Nicotinamide adenine dinucleotide - reduced + Glutarate in the cytosol. Glutarate-semialdehyde:NAD+ oxidoreductase (EC 1.2.1.20), encoded by WP_067215650.1 or WP_067221223.1.
- ATP + Coenzyme A + Glutarate → ADP + Phosphate + Glutaryl-CoA in the cytosol. Glutaryl-CoA synthetase (EC 6.2.1.6), encoded by WP_067223369.1.
- Flavin adenine dinucleotide oxidized + H+ + Glutaryl-CoA → Crotonoyl-CoA + CO2 + Flavin adenine dinucleotide reduced in the cytosol. Glutaryl-CoA dehydrogenase (citosol) (EC 1.3.99.7), encoded by WP_067224644.1.
- L-Lysine ⇌ D-Lysine in the cytosol. Lysine racemase (EC 5.1.1.9), no gene assigned.
- H+ + 2 Oxoadipate + Lipoamide → CO2 + S-Glutaryldihydrolipoamide in the cytosol. 2 Oxoadipatelipoamde 2 oxidoreductase decarboxylating and acceptor succinylating (EC 1.2.4.2), encoded by WP_067223999.1.
- Coenzyme A + S-Glutaryldihydrolipoamide → Dihydrolipoamide + Glutaryl-CoA in the cytosol. Glutaryl CoAdihydrolipoamide S succinyltransferase (EC 2.3.1.61), encoded by WP_067223371.1.

Subsystem: Lysine metabolism